MapMan bin: RNA processing > RNA surveillance > non-canonical RNA decapping and decay > decapping nuclease (DXO1)
Species: Aquilegia oxysepala
Database: MapMan bin assignment (PLAZA 5.0)
Identifier: 16.4.3.1
Parent bin: RNA processing > RNA surveillance > non-canonical RNA decapping and decay

Genes assigned to this bin (1):
- Aqoxy3G02576
